3-deoxy-D-manno-octulosonate biosynthesis in Spirosoma radiotolerans

Class: Carbohydrate biosynthesis. Proteins placed by automatic annotation (unreviewed entries).

Sub-pathway: 3-deoxy-D-manno-octulosonate from D-ribulose 5-phosphate
Step 2 of 3: 3-deoxy-8-phosphooctulonate synthase (EC 2.5.1.55). Genes: SD10_14790 (A0A0E3V842)
  D-arabinose 5-phosphate + phosphoenolpyruvate + H2O = 3-deoxy-alpha-D-manno-2-octulosonate-8-phosphate + phosphate [RHEA:14053]
